Heme synthesis in Clostridium fimetarium DSM 9179
Subsystem of AGORA2 Clostridium fimetarium DSM 9179, a genome-scale metabolic model of Clostridium fimetarium DSM 9179, version 2.01. It holds 5 reactions and 4 genes.

reaction | equation | compartment | EC | gene rule | PMID
Coproporphyrinogen Oxidase (O2 Required) | Coproporphyrinogen III + 2 H+ + O2 → 2 CO2 + 2 H2O + Protoporphyrinogen IX | cytosol | 1.3.3.3 | BMY18_RS13130 | -
glutamate-1-semialdehyde aminotransferase | L-Glutamate 1-semialdehyde ⇌ 5-Amino-4-oxopentanoate | cytosol | 5.4.3.8 | BMY18_RS09140 | -
Porphobilinogen Synthase | 2 5-Amino-4-oxopentanoate → 2 H2O + H+ + Porphobilinogen | cytosol | 4.2.1.24 | BMY18_RS09135 | -
Hydroxymethylbilane Synthase | H2O + 4 Porphobilinogen → Hydroxymethylbilane + 4 Ammonium | cytosol | 2.5.1.61, 4.3.1.8 | BMY18_RS09125 | -
Uroporphyrinogen-Iii Synthase | Hydroxymethylbilane → H2O + Uroporphyrinogen III | cytosol | 4.2.1.75 | - | -

Genes: BMY18_RS13130, BMY18_RS09140, BMY18_RS09125, BMY18_RS09135